MapMan bin: Protein translocation > mitochondrion > outer mitochondrion membrane TOM translocation system > component OM64
Species: Tarenaya hassleriana
Database: MapMan bin assignment (PLAZA 5.0)
Identifier: 23.2.1.7
Parent bin: Protein translocation > mitochondrion > outer mitochondrion membrane TOM translocation system

Genes assigned to this bin (1):
- THA.LOC104799946
